Organism: Tepidimonas fonticaldi. Proteins placed by automatic annotation (unreviewed entries).

Sub-pathway: 5-phospho-alpha-D-ribose 1-diphosphate from D-ribose 5-phosphate (route I)
Step 1 of 1: ribose-phosphate diphosphokinase (EC 2.7.6.1). Genes: prs (A9O67_09265, A0A1A6DT60)
  D-ribose 5-phosphate + ATP = 5-phospho-alpha-D-ribose 1-diphosphate + AMP + H(+) [RHEA:15609]

Pathway: 5-phospho-alpha-D-ribose 1-diphosphate biosynthesis (metabolic intermediate biosynthesis) in Tepidimonas fonticaldi.
